MapMan bin: Coenzyme metabolism > prenylquinone biosynthesis > ubiquinone biosynthesis > 4-hydroxybenzoate:polyprenyl diphosphate transferase (COQ2)
Species: Helianthus annuus
Database: MapMan bin assignment (PLAZA 5.0)
Identifier: 7.8.3.1
Parent bin: Coenzyme metabolism > prenylquinone biosynthesis > ubiquinone biosynthesis

Genes assigned to this bin (1):
- HanXRQChr11g0332851
